Dimethylallyl diphosphate biosynthesis in Haloarcula pellucida

Class: Isoprenoid biosynthesis. Proteins placed by automatic annotation (unreviewed entries).

Sub-pathway: dimethylallyl diphosphate from isopentenyl diphosphate
Step 1 of 1: isopentenyl-diphosphate Delta-isomerase (EC 5.3.3.2). Genes: idi (GCM10009030_17630, A0A830GM09)
  isopentenyl diphosphate = dimethylallyl diphosphate [RHEA:23284]
